# Glycosphingolipid biosynthesis - ganglio series - Dermatophagoides farinae (American house dust mite)
KEGG pathway dfr00604
Organism: Dermatophagoides farinae (American house dust mite) (Eukaryotes > Animals > other Arthropods > Chelicerates)
Genes are placed on KEGG's reference pathway by orthology. The organism may not use every step.
Class: Metabolism > Glycan biosynthesis and metabolism

## Reactions
  GM1 => GM2. GM1 + H2O <=> GM2 + D-Galactose (R06010, EC 3.2.1.23). Catalysed by beta-galactosidase: Ect3 (124489959), 124490127.
  GM2 => GM3. GM2 + H2O <=> GM3 + N-Acetyl-D-galactosamine (R06004, EC 3.2.1.52). Catalysed by hexosaminidase: 124496024, 124498524, 124498587.

## Other genes on the map
  124491195: MFS transporter, PAT family, solute carrier family 33 (acetyl-CoA transportor), member 1 [K03372; EC 2.3.1.-]

## Compounds on the reference map, across all species
Lactosylceramide; GM3; GM2; GM1; GD1a; GT1a; GD3; GD2; GD1b; GT1b; GQ1b; GT3; GT2; GT1c; GQ1c; GP1c; GA2; Asialo-GM1; GM1b; GD1c; GD1a; GT1aalpha; GQ1balpha; GM2alpha; GM1alpha; GD1beta; Fucosyl-GM1; N-Acetylgalactosaminyl GM1b; N-Acetylgalactosaminyl GD1a; 9-O-Acetylated GD3; 9-O-Acetylated GT3

## Related pathways
  Sphingolipid metabolism
